Organism: Aspergillus chevalieri. Proteins placed by automatic annotation (unreviewed entries).

Sub-pathway: UDP-alpha-D-glucuronate from UDP-alpha-D-glucose
Step 1 of 1: UDP-glucose 6-dehydrogenase (EC 1.1.1.22). Genes: ACHE_30056S (A0A7R7VK21), UGD1 (ACHE_51127S, A0A7R7ZQS3)
  UDP-alpha-D-glucose + 2 NAD(+) + H2O = UDP-alpha-D-glucuronate + 2 NADH + 3 H(+) [RHEA:23596]

Not placed at a step:
Other members. Genes: ACHE_70928S (A0A7R7VWI8)

Pathway: UDP-alpha-D-glucuronate biosynthesis (nucleotide-sugar biosynthesis) in Aspergillus chevalieri.
